Valine, leucine and isoleucine degradation - Pocillopora damicornis (lace coral)
KEGG pathway pdam00280
Organism: Pocillopora damicornis (lace coral) (Eukaryotes > Animals > other Eumetazoa > Cnidarians)
Genes are placed on KEGG's reference pathway by orthology. The organism may not use every step.
Class: Metabolism > Amino acid metabolism

## Propanoyl-CoA metabolism, propanoyl-CoA => succinyl-CoA (module M00741, complete in this genome)
Step 1: Propanoyl-CoA => (S)-Methylmalonyl-CoA. ATP + Propanoyl-CoA + HCO3- <=> ADP + Orthophosphate + (S)-Methylmalonyl-CoA (R01859, EC 6.4.1.3). Catalysed by propionyl-CoA carboxylase alpha subunit: 113673143; propionyl-CoA carboxylase beta subunit: 113669874.
Step 2: (S)-Methylmalonyl-CoA <=> (R)-Methylmalonyl-CoA. (R)-Methylmalonyl-CoA <=> (S)-Methylmalonyl-CoA (R02765, EC 5.1.99.1). Catalysed by methylmalonyl-CoA/ethylmalonyl-CoA epimerase: 113672648.
Step 3: (R)-Methylmalonyl-CoA <=> Succinyl-CoA (R00833, EC 5.4.99.2). Catalysed by methylmalonyl-CoA mutase: 113684245.

## Leucine degradation, leucine => acetoacetate + acetyl-CoA (module M00036, partly present)
Step 1: L-Leucine <=> 4-Methyl-2-oxopentanoate. L-Leucine + 2-Oxoglutarate <=> 4-Methyl-2-oxopentanoate + L-Glutamate (R01090, EC 2.6.1.42). Catalysed by branched-chain amino acid aminotransferase: 113675429.
Step 2: 4-Methyl-2-oxopentanoate + Enzyme N6-(lipoyl)lysine => [Dihydrolipoyllysine-residue (2-methylpropanoyl)transferase] S-(3-methylbutanoyl)dihydrolipoyllysine. 4-Methyl-2-oxopentanoate + Thiamin diphosphate <=> 3-Methyl-1-hydroxybutyl-ThPP + CO2 (R07601, EC 1.2.4.4). Catalysed by 2-oxoisovalerate dehydrogenase E1 component subunit alpha: 113676686; 2-oxoisovalerate dehydrogenase E1 component subunit beta: 113665641. Then: 3-Methyl-1-hydroxybutyl-ThPP + Enzyme N6-(lipoyl)lysine <=> [Dihydrolipoyllysine-residue (2-methylpropanoyl)transferase] S-(3-methylbutanoyl)dihydrolipoyllysine + Thiamin diphosphate (R07602, EC 1.2.4.4). Catalysed by 2-oxoisovalerate dehydrogenase E1 component subunit alpha: 113676686; 2-oxoisovalerate dehydrogenase E1 component subunit beta: 113665641.
Step 3: [Dihydrolipoyllysine-residue (2-methylpropanoyl)transferase] S-(3-methylbutanoyl)dihydrolipoyllysine => 3-Methylbutanoyl-CoA + Enzyme N6-(dihydrolipoyl)lysine. 3-Methylbutanoyl-CoA + Enzyme N6-(dihydrolipoyl)lysine <=> CoA + [Dihydrolipoyllysine-residue (2-methylpropanoyl)transferase] S-(3-methylbutanoyl)dihydrolipoyllysine (R04097, EC 2.3.1.168). Catalysed by 2-oxoisovalerate dehydrogenase E2 component (dihydrolipoyl transacylase): 113669501.
Step 4: Enzyme N6-(dihydrolipoyl)lysine => Enzyme N6-(lipoyl)lysine. Enzyme N6-(dihydrolipoyl)lysine + NAD+ <=> Enzyme N6-(lipoyl)lysine + NADH + H+ (R07618, EC 1.8.1.4). Catalysed by dihydrolipoyl dehydrogenase: 113681900.
Step 5: From the product of step 3: 3-Methylbutanoyl-CoA => 3-Methylcrotonyl-CoA. 3-Methylbutanoyl-CoA + FAD <=> 3-Methylcrotonyl-CoA + FADH2 (R04095, EC 1.3.8.4, 1.3.8.7). Catalysed by acyl-CoA dehydrogenase: 113676993; isovaleryl-CoA dehydrogenase: 113681881.
Step 6: 3-Methylcrotonyl-CoA => 3-Methylglutaconyl-CoA. ATP + 3-Methylcrotonyl-CoA + HCO3- <=> ADP + Orthophosphate + 3-Methylglutaconyl-CoA (R04138, EC 6.4.1.4). Catalysed by 3-methylcrotonyl-CoA carboxylase beta subunit: 113673215, 113678689.
Step 7: 3-Methylglutaconyl-CoA <=> (S)-3-Hydroxy-3-methylglutaryl-CoA. (S)-3-Hydroxy-3-methylglutaryl-CoA <=> 3-Methylglutaconyl-CoA + H2O (R02085, EC 4.2.1.18). Catalysed by methylglutaconyl-CoA hydratase: 113676624.
Step 8: (S)-3-Hydroxy-3-methylglutaryl-CoA => Acetoacetate. (S)-3-Hydroxy-3-methylglutaryl-CoA <=> Acetyl-CoA + Acetoacetate (R01360, EC 4.1.3.4). Catalysed by hydroxymethylglutaryl-CoA lyase: 113674342.

## Further reactions
3-Methyl-2-oxobutanoic acid + Thiamin diphosphate => 2-Methyl-1-hydroxypropyl-ThPP. 3-Methyl-2-oxobutanoic acid + Thiamin diphosphate <=> 2-Methyl-1-hydroxypropyl-ThPP + CO2 (R07599, EC 1.2.4.4). Catalysed by 2-oxoisovalerate dehydrogenase E1 component subunit alpha: 113676686; 2-oxoisovalerate dehydrogenase E1 component subunit beta: 113665641.
2-Methyl-1-hydroxypropyl-ThPP + Enzyme N6-(lipoyl)lysine <=> [Dihydrolipoyllysine-residue (2-methylpropanoyl)transferase] S-(2-methylpropanoyl)dihydrolipoyllysine + Thiamin diphosphate (R07600, EC 1.2.4.4). Catalysed by 2-oxoisovalerate dehydrogenase E1 component subunit alpha: 113676686; 2-oxoisovalerate dehydrogenase E1 component subunit beta: 113665641.
(S)-3-Methyl-2-oxopentanoic acid + Thiamin diphosphate => 2-Methyl-1-hydroxybutyl-ThPP. (S)-3-Methyl-2-oxopentanoic acid + Thiamin diphosphate <=> 2-Methyl-1-hydroxybutyl-ThPP + CO2 (R07603, EC 1.2.4.4). Catalysed by 2-oxoisovalerate dehydrogenase E1 component subunit alpha: 113676686; 2-oxoisovalerate dehydrogenase E1 component subunit beta: 113665641.
Enzyme N6-(lipoyl)lysine + 2-Methyl-1-hydroxybutyl-ThPP => [Dihydrolipoyllysine-residue (2-methylpropanoyl)transferase] S-(2-methylbutanoyl)dihydrolipoyllysine + Thiamin diphosphate. 2-Methyl-1-hydroxybutyl-ThPP + Enzyme N6-(lipoyl)lysine <=> [Dihydrolipoyllysine-residue (2-methylpropanoyl)transferase] S-(2-methylbutanoyl)dihydrolipoyllysine + Thiamin diphosphate (R07604, EC 1.2.4.4). Catalysed by 2-oxoisovalerate dehydrogenase E1 component subunit alpha: 113676686; 2-oxoisovalerate dehydrogenase E1 component subunit beta: 113665641.
[Dihydrolipoyllysine-residue (2-methylpropanoyl)transferase] S-(2-methylbutanoyl)dihydrolipoyllysine => (S)-2-Methylbutanoyl-CoA + Enzyme N6-(dihydrolipoyl)lysine. (S)-2-Methylbutanoyl-CoA + Enzyme N6-(dihydrolipoyl)lysine <=> CoA + [Dihydrolipoyllysine-residue (2-methylpropanoyl)transferase] S-(2-methylbutanoyl)dihydrolipoyllysine (R03174, EC 2.3.1.168). Catalysed by 2-oxoisovalerate dehydrogenase E2 component (dihydrolipoyl transacylase): 113669501.
(S)-2-Methylbutanoyl-CoA => 2-Methylbut-2-enoyl-CoA. (S)-2-Methylbutanoyl-CoA + Acceptor <=> 2-Methylbut-2-enoyl-CoA + Reduced acceptor (R03172, EC 1.3.8.1, 1.3.8.5, 1.3.8.7). Catalysed by butyryl-CoA dehydrogenase: 113665142; acyl-CoA dehydrogenase: 113676993; short-chain 2-methylacyl-CoA dehydrogenase: 113681854.
2-Methylbut-2-enoyl-CoA => (2S,3S)-3-Hydroxy-2-methylbutanoyl-CoA. (2S,3S)-3-Hydroxy-2-methylbutanoyl-CoA <=> 2-Methylbut-2-enoyl-CoA + H2O (R04204, EC 4.2.1.17). Catalysed by enoyl-CoA hydratase: 113678566; enoyl-CoA hydratase / long-chain 3-hydroxyacyl-CoA dehydrogenase: 113673361.
(2S,3S)-3-Hydroxy-2-methylbutanoyl-CoA <=> 2-Methylacetoacetyl-CoA. (2S,3S)-3-Hydroxy-2-methylbutanoyl-CoA + NAD+ <=> 2-Methylacetoacetyl-CoA + NADH + H+ (R04203, EC 1.1.1.178, 1.1.1.35). Catalysed by 3-hydroxyacyl-CoA dehydrogenase: 113677957; 3-hydroxyacyl-CoA dehydrogenase / 3-hydroxy-2-methylbutyryl-CoA dehydrogenase: 113677917.
2-Methylacetoacetyl-CoA => Propanoyl-CoA + Acetyl-CoA. Propanoyl-CoA + Acetyl-CoA <=> CoA + 2-Methylacetoacetyl-CoA (R00927, EC 2.3.1.16). Catalysed by acetyl-CoA acyltransferase 2: 113683043; acetyl-CoA acyltransferase: 113681545.
Acetyl-CoA <=> Acetoacetyl-CoA. 2 Acetyl-CoA <=> CoA + Acetoacetyl-CoA (R00238, EC 2.3.1.16, 2.3.1.9). Catalysed by acetyl-CoA C-acetyltransferase: 113678796, 113671983; acetyl-CoA acyltransferase 2: 113683043; acetyl-CoA acyltransferase: 113681545.
Acetyl-CoA + Acetoacetyl-CoA => (S)-3-Hydroxy-3-methylglutaryl-CoA. (S)-3-Hydroxy-3-methylglutaryl-CoA + CoA <=> Acetyl-CoA + H2O + Acetoacetyl-CoA (R01978, EC 2.3.3.10). Catalysed by hydroxymethylglutaryl-CoA synthase: 113668931.
[Dihydrolipoyllysine-residue (2-methylpropanoyl)transferase] S-(2-methylpropanoyl)dihydrolipoyllysine => 2-Methylpropanoyl-CoA + Enzyme N6-(dihydrolipoyl)lysine. 2-Methylpropanoyl-CoA + Enzyme N6-(dihydrolipoyl)lysine <=> CoA + [Dihydrolipoyllysine-residue (2-methylpropanoyl)transferase] S-(2-methylpropanoyl)dihydrolipoyllysine (R02662, EC 2.3.1.168). Catalysed by 2-oxoisovalerate dehydrogenase E2 component (dihydrolipoyl transacylase): 113669501.
2-Methylpropanoyl-CoA => 2-Methylprop-2-enoyl-CoA. 2-Methylpropanoyl-CoA + Acceptor <=> 2-Methylprop-2-enoyl-CoA + Reduced acceptor (R02661, EC 1.3.8.1, 1.3.8.5, 1.3.8.7, 1.3.99.-). Catalysed by butyryl-CoA dehydrogenase: 113665142; acyl-CoA dehydrogenase: 113676993; short-chain 2-methylacyl-CoA dehydrogenase: 113681854; isobutyryl-CoA dehydrogenase: 113676404.
2-Methylprop-2-enoyl-CoA => (S)-3-Hydroxyisobutyryl-CoA. 2-Methylprop-2-enoyl-CoA + H2O <=> (S)-3-Hydroxyisobutyryl-CoA (R04224, EC 4.2.1.17). Catalysed by enoyl-CoA hydratase: 113678566; enoyl-CoA hydratase / long-chain 3-hydroxyacyl-CoA dehydrogenase: 113673361.
(S)-3-Hydroxyisobutyryl-CoA => (S)-3-Hydroxyisobutyrate. (S)-3-Hydroxyisobutyryl-CoA + H2O <=> CoA + (S)-3-Hydroxyisobutyrate (R05064, EC 3.1.2.4). Catalysed by 3-hydroxyisobutyryl-CoA hydrolase: 113672566.
(S)-3-Hydroxyisobutyrate <=> (S)-Methylmalonate semialdehyde. (S)-3-Hydroxyisobutyrate + NAD+ <=> (S)-Methylmalonate semialdehyde + NADH + H+ (R05066, EC 1.1.1.31). Catalysed by 3-hydroxyisobutyrate dehydrogenase: 113669614.
(S)-Methylmalonate semialdehyde => Methylmalonate. (S)-Methylmalonate semialdehyde + NAD+ + H2O <=> Methylmalonate + NADH + H+ (R03869, EC 1.2.1.3). Catalysed by aldehyde dehydrogenase (NAD+): 113684511, 113665085, 113677271; aldehyde dehydrogenase family 9 member A1: 113684365; aldehyde dehydrogenase family 7 member A1: 113675597.
Methylmalonate => (R)-Methylmalonyl-CoA. Methylmalonate + CoA + ATP <=> (R)-Methylmalonyl-CoA + AMP + Diphosphate (R03383, EC 6.2.1.-). Catalysed by malonyl-CoA/methylmalonyl-CoA synthetase: 113673905.
3-Methylcrotonyl-CoA <=> 3-Hydroxyisovaleryl-CoA. 3-Hydroxyisovaleryl-CoA <=> 3-Methylcrotonyl-CoA + H2O (R04137, EC 4.2.1.17). Catalysed by enoyl-CoA hydratase: 113678566; enoyl-CoA hydratase / long-chain 3-hydroxyacyl-CoA dehydrogenase: 113673361.
Acetoacetate <=> Acetoacetyl-CoA. Succinyl-CoA + Acetoacetate <=> Succinate + Acetoacetyl-CoA (R00410, EC 2.8.3.5). Catalysed by 3-oxoacid CoA-transferase: 113684195.
Acetoacetate => Acetoacetyl-CoA. ATP + Acetoacetate + CoA <=> AMP + Diphosphate + Acetoacetyl-CoA (R01357, EC 6.2.1.16). Catalysed by acetoacetyl-CoA synthetase: 113681047, 113683272.
L-Valine <=> 3-Methyl-2-oxobutanoic acid. L-Valine + 2-Oxoglutarate <=> 3-Methyl-2-oxobutanoic acid + L-Glutamate (R01214, EC 2.6.1.42). Catalysed by branched-chain amino acid aminotransferase: 113675429.
(R)-3-Amino-2-methylpropanoate <=> 2-Methyl-3-oxopropanoate. (R)-3-Amino-2-methylpropanoate + Pyruvate <=> 2-Methyl-3-oxopropanoate + L-Alanine (R02050, EC 2.6.1.40). Catalysed by alanine-glyoxylate transaminase / (R)-3-amino-2-methylpropionate-pyruvate transaminase: 113666683.
2-Methyl-3-oxopropanoate => Propanoyl-CoA. 2-Methyl-3-oxopropanoate + CoA + NAD+ <=> Propanoyl-CoA + CO2 + NADH + H+ (R00922, EC 1.2.1.27). Catalysed by malonate-semialdehyde dehydrogenase (acetylating) / methylmalonate-semialdehyde dehydrogenase: 113683485.
L-Isoleucine <=> (S)-3-Methyl-2-oxopentanoic acid. L-Isoleucine + 2-Oxoglutarate <=> (S)-3-Methyl-2-oxopentanoic acid + L-Glutamate (R02199, EC 2.6.1.42). Catalysed by branched-chain amino acid aminotransferase: 113675429.
L-3-Aminoisobutanoate <=> (S)-Methylmalonate semialdehyde. L-3-Aminoisobutanoate + 2-Oxoglutarate <=> (S)-Methylmalonate semialdehyde + L-Glutamate (R04188, EC 2.6.1.22). Catalysed by 4-aminobutyrate aminotransferase / (S)-3-amino-2-methylpropionate transaminase: 113679884.

## Modules complete in this genome
Propanoyl-CoA metabolism, propanoyl-CoA => succinyl-CoA (M00741)
